MapMan bin: Protein modification > lipidation > Cys-linked prenylation > type-I protein prenyltransferase heterodimer > subunit beta
Species: Prasinoderma coloniale
Database: MapMan bin assignment (PLAZA 5.0)
Identifier: 18.3.2.1.2
Parent bin: Protein modification > lipidation > Cys-linked prenylation > type-I protein prenyltransferase heterodimer

Genes assigned to this bin (1):
- PRCOL_00002137
